MapMan bin: Vesicle trafficking > post-Golgi trafficking > clathrin coated vesicle (CCV) machinery > CCV accessory factor activities > clathrin assembly protein (PICALM9)
Species: Quercus lobata
Database: MapMan bin assignment (PLAZA 5.0)
Identifier: 22.3.1.8.5
Parent bin: Vesicle trafficking > post-Golgi trafficking > clathrin coated vesicle (CCV) machinery > CCV accessory factor activities

Genes assigned to this bin (1):
- QL03p039206
